Heme O biosynthesis in Nesterenkonia xinjiangensis

Class: Porphyrin-containing compound metabolism. Proteins placed by automatic annotation (unreviewed entries).

Sub-pathway: heme O from protoheme
Step 1 of 1: heme o synthase (EC 2.5.1.141). Genes: ctaB (HNR09_002981, A0A7Z0GPA7)
  heme b + (2E,6E)-farnesyl diphosphate + H2O = Fe(II)-heme o + diphosphate [RHEA:28070]
